Organism: Rattus norvegicus (translated from human by orthology)

Regulation collected from pathway and interaction resources:
1. Phosphorylation at Thr196 by Dyrk1a [PhosphoSite]
2. Phosphorylation at Thr202 by Dyrk1a [PhosphoSite]
3. Phosphorylation at Ser239 by Tnk2 [PhosphoSite]
4. Phosphorylation at Tyr253 by Abl1 [HPRD, KEA, PhosphoSite, REACH, SIGNOR, phosphoELM; PMID 16199863, 17389395, 18452278, 18707149, 19415658, 19664994, 19901323, 20068231, 20146487]; Ptk2 [NCI-PID, PhosphoSite, REACH, RLIMS-P, Reactome, Sparser, dbPTM; PMID 14676198, 21857884, 31916311, 16257963, 17389395, 18083107, 19534553]; Ptpn2 [SIGNOR; PMID 16293614]; Tnk2 [PhosphoSite]
5. Phosphorylation at Thr259 by Dyrk1a [PhosphoSite]
6. Phosphorylation at Ser480 by Pak4 [PhosphoSite, REACH; PMID 29100370]; Csnk2a1 [PhosphoSite]
7. Phosphorylation at Ser481 by Pak4 [PhosphoSite, REACH; PMID 29100370]; Csnk2a1 [PhosphoSite]

Target: Wasl
Identifier: O08816
Protein name: Actin nucleation-promoting factor WASL